Lagging strand synthesis

Organism: Zoysia japonica
Source: Plant Reactome R-ZJA-9675885

Inferred computationally, by protein orthology, from the curated rice pathway; names of forms and residue numbers follow that pathway's proteins.

Parent pathway: DNA strand Elongation

Steps in order:

Step 1. Formation of Okazaki fragments
Equation: Processive complex -> Processive complex:Okazaki fragment
Compartment: nucleoplasm
Enzyme or catalyst: DNA polymerase delta tetramer, DNA-directed DNA polymerase activity (EC 2.7.7.7)
Where:
  Processive complex = complex of DNA polymerase delta tetramer, RNA primer:DNA primer:origin duplex:PCNA homotrimer
  DNA polymerase delta tetramer = complex of Zjn_sc00031.1.g02890.1.sm.mkhc, Zjn_sc00002.1.g15890.1.sm.mkhc, Ghost homologue of POLD3, Ghost homologue of POLD4
  RNA primer:DNA primer:origin duplex:PCNA homotrimer = complex of RNA primer:origin duplex:DNA primer, PCNA homotrimer
  RNA primer:origin duplex:DNA primer = complex of DNA primer, RNA primer:origin duplex:DNA polymerase alpha:primase complex
  RNA primer:origin duplex:DNA polymerase alpha:primase complex = complex of RNA primer, origin of replication, DNA polymerase alpha:primase
  DNA polymerase alpha:primase = complex of Zjn_sc00009.1.g05240.1.sm.mk, Ghost homologue of POLA2, Ghost homologue of POLA3, Ghost homologue of POLA4
  PCNA homotrimer = complex of 3 Homologues of PCNA
  Homologues of PCNA = any of Zjn_sc00008.1.g09130.1.sm.mkhc, Zjn_sc00018.1.g01520.1.sm.mkhc, Zjn_sc00057.1.g00380.1.sm.mk
  Processive complex:Okazaki fragment = complex of Processive complex, Okazaki fragment
Follows, from another pathway: Formation of Processive complex (in Leading strand synthesis)
Followed by: step 2

Step 2. Formation of Flap intermediate
Equation: Processive complex:Okazaki fragment -> Processive complex:Okazaki fragment:Flap
Compartment: nucleoplasm
Where:
  Processive complex:Okazaki fragment:Flap = complex of Processive complex:Okazaki fragment, Flap
Followed by: step 3

Step 3. Binding of RPA to the Flap
Equation: RPA-C + Processive complex:Okazaki fragment:Flap -> Processive complex:Okazaki fragment:Flap:RPA heterotrimer
Compartment: nucleoplasm
Where:
  RPA-C = complex of Homologues of RPA3, Homologues of RPA1C, Ghost homologue of RPA2C
  Homologues of RPA3 = any of Zjn_sc00019.1.g02320.1.am.mk, Zjn_sc00043.1.g01770.1.sm.mkhc, Zjn_sc00005.1.g08910.1.sm.mkhc
  Homologues of RPA1C = any of Zjn_sc00115.1.g00490.1.sm.mk, Zjn_sc00007.1.g03130.1.sm.mkhc
  Processive complex:Okazaki fragment:Flap:RPA heterotrimer = complex of Processive complex:Okazaki fragment:Flap, RPA-C

Genes (11): Zjn_sc00002.1.g15890.1.sm.mkhc, Zjn_sc00005.1.g08910.1.sm.mkhc, Zjn_sc00007.1.g03130.1.sm.mkhc, Zjn_sc00008.1.g09130.1.sm.mkhc, Zjn_sc00009.1.g05240.1.sm.mk, Zjn_sc00018.1.g01520.1.sm.mkhc, Zjn_sc00019.1.g02320.1.am.mk, Zjn_sc00031.1.g02890.1.sm.mkhc, Zjn_sc00043.1.g01770.1.sm.mkhc, Zjn_sc00057.1.g00380.1.sm.mk, Zjn_sc00115.1.g00490.1.sm.mk